MapMan bin: Vesicle trafficking > exocytic trafficking > exocytosis regulation > regulatory protein (SCAMP)
Species: Elaeis guineensis
Database: MapMan bin assignment (PLAZA 5.0)
Identifier: 22.5.2.2
Parent bin: Vesicle trafficking > exocytic trafficking > exocytosis regulation

Genes assigned to this bin (7):
p5.00_sc00119_p0026, p5.00_sc00154_p0056, p5.00_sc00002_p0050, p5.00_sc00009_p0196, p5.00_sc00075_p0033, p5.00_sc00259_p0020, p5.00_sc00119_p0027
